IMP biosynthesis via salvage pathway in [Clostridium] innocuum 2959

Class: Purine metabolism. Proteins placed by automatic annotation (unreviewed entries).

Sub-pathway: IMP from hypoxanthine
Step 1 of 1: hypoxanthine phosphoribosyltransferase (EC 2.4.2.8). Genes: HMPREF1094_00634 (N9WX66)
  GMP + diphosphate = guanine + 5-phospho-alpha-D-ribose 1-diphosphate [RHEA:25424]
  IMP + diphosphate = hypoxanthine + 5-phospho-alpha-D-ribose 1-diphosphate [RHEA:17973]
